Regulon: Achn170441 targets
Species: Actinidia chinensis
Database: PlantRegMap
Method: promoter scan with the factor's binding motif, no further support

Genes with the motif in their promoter (791):
Achn000421 Achn001651 Achn002601 Achn003981 Achn004271 Achn004331 Achn004371 Achn004401 Achn004751 Achn004841 Achn004991 Achn005781 Achn007071 Achn008451 Achn008701 Achn009021 Achn009671 Achn010901 Achn010941 Achn011571 Achn011981 Achn012371 Achn013421 Achn013601 Achn013751
Achn013771 Achn013801 Achn014381 Achn014971 Achn015091 Achn015401 Achn015471 Achn015481 Achn015491 Achn016171 Achn016241 Achn017111 Achn017251 Achn017421 Achn017561 Achn017581 Achn017611 Achn017781 Achn018071 Achn018281 Achn019711 Achn020531 Achn020661 Achn021171 Achn021191
Achn021731 Achn021911 Achn022261 Achn022701 Achn023531 Achn023711 Achn024111 Achn024261 Achn024831 Achn025161 Achn025291 Achn025331 Achn025481 Achn026161 Achn026611 Achn026641 Achn026841 Achn027121 Achn027421 Achn027541 Achn027781 Achn028761 Achn028771 Achn029781 Achn030431
Achn031521 Achn032191 Achn032611 Achn033211 Achn034311 Achn035081 Achn035861 Achn036231 Achn036781 Achn037391 Achn037451 Achn038031 Achn038231 Achn039061 Achn039091 Achn039491 Achn040921 Achn041251 Achn041681 Achn041711 Achn041921 Achn042451 Achn042981 Achn043111 Achn043351
Achn043691 Achn045111 Achn045151 Achn046691 Achn048381 Achn048511 Achn048921 Achn049011 Achn049571 Achn049651 Achn050611 Achn051551 Achn051661 Achn051911 Achn051951 Achn052121 Achn052491 Achn052681 Achn053811 Achn054001 Achn054121 Achn054341 Achn054531 Achn056851 Achn056881
Achn057341 Achn057511 Achn058051 Achn058421 Achn059351 Achn059741 Achn060051 Achn060961 Achn061181 Achn061851 Achn062261 Achn063781 Achn064181 Achn065041 Achn066521 Achn067381 Achn067531 Achn067751 Achn067801 Achn069351 Achn070211 Achn070381 Achn070571 Achn072061 Achn072551
Achn074311 Achn074361 Achn074581 Achn075141 Achn076011 Achn076431 Achn076571 Achn076971 Achn077181 Achn077311 Achn077441 Achn077461 Achn078241 Achn078451 Achn079101 Achn081681 Achn081961 Achn082001 Achn082601 Achn082671 Achn083641 Achn083931 Achn085221 Achn085261 Achn085421
Achn085941 Achn086591 Achn086801 Achn087711 Achn088601 Achn089421 Achn089701 Achn090151 Achn090431 Achn090941 Achn091211 Achn091821 Achn091831 Achn092011 Achn092291 Achn093141 Achn093371 Achn093841 Achn094611 Achn094641 Achn094711 Achn095021 Achn095371 Achn095971 Achn096611
Achn097121 Achn097631 Achn099221 Achn099341 Achn099541 Achn100591 Achn101231 Achn101821 Achn101981 Achn102301 Achn102561 Achn102671 Achn103181 Achn103371 Achn103551 Achn103711 Achn103901 Achn104001 Achn104181 Achn104471 Achn104591 Achn104871 Achn105001 Achn105931 Achn106131
Achn107101 Achn107201 Achn108351 Achn108421 Achn108981 Achn109571 Achn109801 Achn109941 Achn110331 Achn110921 Achn111311 Achn111441 Achn111501 Achn112631 Achn113261 Achn114151 Achn114691 Achn114851 Achn115521 Achn116351 Achn117901 Achn118011 Achn118821 Achn119191 Achn119521
Achn119901 Achn120021 Achn120371 Achn120951 Achn120981 Achn121201 Achn121351 Achn121541 Achn122321 Achn122761 Achn123341 Achn124981 Achn126111 Achn126121 Achn126571 Achn126931 Achn127421 Achn127601 Achn127611 Achn127831 Achn128341 Achn129091 Achn129731 Achn129961 Achn130511
Achn131471 Achn132291 Achn133181 Achn133211 Achn134421 Achn134571 Achn135241 Achn135641 Achn135731 Achn136131 Achn136591 Achn136871 Achn137131 Achn137381 Achn138171 Achn138721 Achn139411 Achn140411 Achn140851 Achn140891 Achn141251 Achn142081 Achn142951 Achn143951 Achn145091
Achn145801 Achn146051 Achn146191 Achn146341 Achn146981 Achn147061 Achn147071 Achn147471 Achn148191 Achn148421 Achn148541 Achn149141 Achn149281 Achn149491 Achn149921 Achn150411 Achn150911 Achn151641 Achn152011 Achn152031 Achn152381 Achn153461 Achn153561 Achn154511 Achn154521
Achn154541 Achn155631 Achn156171 Achn156911 Achn157231 Achn158491 Achn159111 Achn160001 Achn160401 Achn161171 Achn161881 Achn162821 Achn162891 Achn163281 Achn163391 Achn163431 Achn163601 Achn165011 Achn165331 Achn166221 Achn166371 Achn166611 Achn166791 Achn167931 Achn168221
Achn168911 Achn168951 Achn170131 Achn171651 Achn172391 Achn173091 Achn173121 Achn173441 Achn174561 Achn175791 Achn177211 Achn177331 Achn177711 Achn178691 Achn179011 Achn179691 Achn180131 Achn180731 Achn181511 Achn181821 Achn181971 Achn182231 Achn182641 Achn182741 Achn183331
Achn183771 Achn184071 Achn184871 Achn185041 Achn185051 Achn185751 Achn186001 Achn186761 Achn187271 Achn187431 Achn187511 Achn187791 Achn188571 Achn189171 Achn189421 Achn189441 Achn190001 Achn190121 Achn190181 Achn191351 Achn191661 Achn191851 Achn192131 Achn192471 Achn192801
Achn193601 Achn193631 Achn193661 Achn193701 Achn193951 Achn194421 Achn194861 Achn195151 Achn195541 Achn195621 Achn196501 Achn197531 Achn197581 Achn198751 Achn199431 Achn200181 Achn200301 Achn201711 Achn201881 Achn202101 Achn202841 Achn202931 Achn203001 Achn203491 Achn206241
Achn206871 Achn206991 Achn207171 Achn207881 Achn207931 Achn208141 Achn209621 Achn210031 Achn210041 Achn210171 Achn210261 Achn210631 Achn210841 Achn211351 Achn211601 Achn212271 Achn212371 Achn212621 Achn212901 Achn213471 Achn213891 Achn214021 Achn214601 Achn215101 Achn215331
Achn215661 Achn215891 Achn216301 Achn216651 Achn218041 Achn218101 Achn218781 Achn220171 Achn220821 Achn222081 Achn222301 Achn222671 Achn222731 Achn222751 Achn224551 Achn224851 Achn225051 Achn225561 Achn225731 Achn226601 Achn226621 Achn227551 Achn227651 Achn228911 Achn230641
Achn231001 Achn231501 Achn231931 Achn232431 Achn232681 Achn232891 Achn233461 Achn234041 Achn234321 Achn234371 Achn234451 Achn234751 Achn235351 Achn235441 Achn235791 Achn235921 Achn235991 Achn236181 Achn237141 Achn237621 Achn238541 Achn238751 Achn238781 Achn239041 Achn239071
Achn239181 Achn239541 Achn239771 Achn240411 Achn241211 Achn242591 Achn243281 Achn243501 Achn243761 Achn244221 Achn244711 Achn245021 Achn245411 Achn246631 Achn246761 Achn246951 Achn247231 Achn248271 Achn248461 Achn249921 Achn250311 Achn250641 Achn251491 Achn251891 Achn252111
Achn252821 Achn253491 Achn253501 Achn253821 Achn253871 Achn254471 Achn254521 Achn255091 Achn255851 Achn256511 Achn257621 Achn258241 Achn258701 Achn259761 Achn259771 Achn261221 Achn261271 Achn261601 Achn261901 Achn262051 Achn262741 Achn263031 Achn263221 Achn263441 Achn263751
Achn263841 Achn264441 Achn267501 Achn267961 Achn269211 Achn269381 Achn269431 Achn269471 Achn269651 Achn269801 Achn270541 Achn270781 Achn272671 Achn272741 Achn272941 Achn273691 Achn274771 Achn275861 Achn276001 Achn276541 Achn276661 Achn276721 Achn276851 Achn276861 Achn277461
Achn277611 Achn277931 Achn278811 Achn278931 Achn279061 Achn279611 Achn281361 Achn282091 Achn282151 Achn284591 Achn285041 Achn285571 Achn285721 Achn286211 Achn288061 Achn288371 Achn288401 Achn288451 Achn288481 Achn288741 Achn288781 Achn288931 Achn289321 Achn290241 Achn290901
Achn291771 Achn292951 Achn292961 Achn293431 Achn294021 Achn294251 Achn294751 Achn294821 Achn295141 Achn296311 Achn296711 Achn296861 Achn297171 Achn299141 Achn299271 Achn299511 Achn299521 Achn300371 Achn300931 Achn301071 Achn301111 Achn301721 Achn301761 Achn302251 Achn302291
Achn304001 Achn304031 Achn304241 Achn304601 Achn305701 Achn305801 Achn306181 Achn306251 Achn306321 Achn307511 Achn307601 Achn309041 Achn309061 Achn309491 Achn309731 Achn310191 Achn311711 Achn312061 Achn312121 Achn312291 Achn312841 Achn314091 Achn314741 Achn315711 Achn315751
Achn316231 Achn317801 Achn317991 Achn318341 Achn319801 Achn321121 Achn321631 Achn323431 Achn324241 Achn324311 Achn324581 Achn324741 Achn325171 Achn325531 Achn327251 Achn327721 Achn328461 Achn328551 Achn328671 Achn328691 Achn329121 Achn329891 Achn330801 Achn331041 Achn331401
Achn331641 Achn331741 Achn332941 Achn334351 Achn334701 Achn334981 Achn335371 Achn335421 Achn336371 Achn336831 Achn337041 Achn338021 Achn338031 Achn339041 Achn339471 Achn339891 Achn340281 Achn340631 Achn340741 Achn341721 Achn342751 Achn343371 Achn343601 Achn345641 Achn347551
Achn347941 Achn349651 Achn349691 Achn350021 Achn350661 Achn351521 Achn351561 Achn351591 Achn351911 Achn352371 Achn352721 Achn352911 Achn353271 Achn353491 Achn353641 Achn353981 Achn354481 Achn354621 Achn355251 Achn355411 Achn356011 Achn356161 Achn356271 Achn356521 Achn356591
Achn357231 Achn357381 Achn358401 Achn359391 Achn360021 Achn360391 Achn360891 Achn361021 Achn361561 Achn362021 Achn362121 Achn362291 Achn362391 Achn362891 Achn363251 Achn363331 Achn365641 Achn365961 Achn366561 Achn366611 Achn366711 Achn367401 Achn367471 Achn367521 Achn367721
Achn367751 Achn367911 Achn368291 Achn369381 Achn370901 Achn371301 Achn371621 Achn373381 Achn373391 Achn374211 Achn374361 Achn374381 Achn374561 Achn374961 Achn375191 Achn375481 Achn376261 Achn377391 Achn378821 Achn378911 Achn379061 Achn379361 Achn380151 Achn380721 Achn380731
Achn382281 Achn382751 Achn384211 Achn384881 Achn385011 Achn386941 Achn387241 Achn387311 Achn388301 Achn388511 Achn388961 Achn389151 Achn389261 Achn389571 Achn389761 Achn391081
